ABC transporters - Hydrogenimonas sp. MAG
KEGG pathway hyo02010
Organism: Hydrogenimonas sp. MAG (Prokaryotes > Bacteria > Campylobacterota > Hydrogenimonas)
Genes are placed on KEGG's reference pathway by orthology. The organism may not use every step.
Class: Environmental Information Processing > Membrane transport

The ATP-binding cassette (ABC) transporters form one of the largest known protein families, and are widespread in bacteria, archaea, and eukaryotes. They couple ATP hydrolysis to active transport of a wide variety of substrates such as ions, sugars, lipids, sterols, peptides, proteins, and drugs. The structure of a prokaryotic ABC transporter usually consists of three components; typically two integral membrane proteins each having six transmembrane segments, two peripheral proteins that bind and hydrolyze ATP, and a periplasmic (or lipoprotein) substrate-binding protein. Many of the genes for the three components form operons as in fact observed in many bacterial and archaeal genomes. On the other hand, in a typical eukaryotic ABC transporter, the membrane spanning protein and the ATP-binding protein are fused, forming a multi-domain protein with the membrane-spanning domain (MSD) and the nucleotide-binding domain (NBD).

Interactions and regulation (reference wiring, genes placed by orthology):
- Key: -> activation, -| inhibition, => induced expression, =| repressed expression, --- binding, -+- dissociation, ..> indirect effect, -/- lost interaction, ... state change.
- Orthophosphate is linked to the complex of NNO_1479 [pstB] + NNO_1478 [pstA] + NNO_1477 [pstC] + NNO_1475 [pstS] (relation type not given)
- Molybdate is linked to the complex of NNO_0283 [modC] + NNO_0282 [modB] + NNO_0280 [modA] (relation type not given)
- Lipoprotein is linked to the complex of NNO_0252 [lolD] + NNO_0840 [lolC_E_F] (relation type not given)
- Lipopolysaccharide is linked to the complex of NNO_0923 [lptB] + NNO_1783 [lptG] + NNO_0782 [lptF] (relation type not given)
- Phospholipid is linked to the complex of NNO_0895 [mlaF]/NNO_0918 [mlaF] + NNO_0864 [mlaE]/NNO_0919 [mlaE] + NNO_0435 [mlaD]/NNO_0917 [mlaD] (relation type not given)
- Zinc cation is linked to the complex of NNO_0013 [znuC] + NNO_0014 [znuB] + NNO_0012 [znuA] (relation type not given)

Genes:
- NNO_0280: molybdenum ABC transporter, periplasmic molybdenum-binding protein ModA [K02020]
- NNO_0282: molybdenum transport system permease protein ModB [K02018]
- NNO_0283: molybdenum transport ATP-binding protein ModC [K02017; EC 7.3.2.5]
- NNO_0435: hypothetical protein [K02067]
- NNO_0917: possible ABC transport system periplasmic substrate-binding protein [K02067]
- NNO_0864: ABC-type transport system [K02066]
- NNO_0919: putative ABC transport system permease protein [K02066]
- NNO_0895: methionine ABC transporter ATP-binding protein [K02065]
- NNO_0918: ABC transporter, ATP-BINDING protein [K02065]
- NNO_1475: phosphate ABC transporter, periplasmic phosphate-binding protein PstS [K02040]
- NNO_1477: phosphate transport system permease protein PstC [K02037]
- NNO_1478: phosphate transport system permease protein PstA [K02038]
- NNO_1479: phosphate transport ATP-binding protein PstB [K02036; EC 7.3.2.1]
- NNO_0012: zinc ABC transporter, periplasmic-binding protein ZnuA [K09815]
- NNO_0014: zinc ABC transporter, inner membrane permease protein ZnuB [K09816]
- NNO_0013: zinc ABC transporter, ATP-binding protein ZnuC [K09817; EC 7.2.2.20]
- NNO_0840: lipoprotein releasing system transmembrane protein LolC [K09808]
- NNO_0252: putative ABC transporter ATP binding protein [K09810; EC 7.6.2.-]
- NNO_0782: predicted permease YjgP/YjgQ family [K07091]
- NNO_1783: permease YjgP/YjgQ [K11720]
- NNO_0923: lipopolysaccharide ABC transporter, ATP-binding protein LptB [K06861; EC 7.5.2.5]
- NNO_1370: cell division protein FtsX [K09811]
- NNO_1371: cell division transporter, ATP-binding protein FtsE [K09812]
- NNO_1089: phospholipid-lipopolysaccharide ABC transporter [K11085; EC 7.5.2.6]
